L-methionine biosynthesis via de novo pathway in Caenorhabditis latens

Class: Amino-acid biosynthesis. Proteins placed by automatic annotation (unreviewed entries).

Other members. Genes: FL83_05914 (A0A261CCT9)
